One subsystem of Path2Models BMID000000141993, a genome-scale metabolic model of Rhodococcus opacus (strain B4): 39 reactions and 255 genes.
The model assigns no subsystems; reactions are grouped by the KEGG pathway of their KEGG reaction, so a group may be only a fragment of its pathway. Arrows are two-way because the pipeline did not curate directions.

1. (S)-3-Hydroxybutanoyl-CoA hydro-lyase, EC 4.2.1.-, 4.2.1.116, 4.2.1.17, 4.2.1.55
   H2O + crotonoyl-CoA(4-) ⇌ (S)-3-hydroxybutanoyl-CoA(4-)  (intracellular)
   Genes: ROP_12410 or ROP_16110 or ROP_17900 or ROP_19990 or ROP_25300 or ROP_28890 or ROP_41320 or ROP_41680 or ROP_43080 or ROP_44960 or ROP_44970 or ROP_45390 or ROP_47500 or ROP_47870 or ROP_50970 or ROP_65060 or ROP_71540 or ROP_72080 or MetaCyc_GH0Q_8051_MONOMER or MetaCyc_GH0Q_8071_MONOMER or MetaCyc_GH0Q_206_MONOMER or MetaCyc_GH0Q_1231_MONOMER or MetaCyc_GH0Q_1826_MONOMER or MetaCyc_GH0Q_2387_MONOMER or MetaCyc_GH0Q_2485_MONOMER or MetaCyc_GH0Q_2613_MONOMER or MetaCyc_GH0Q_2645_MONOMER or MetaCyc_GH0Q_2717_MONOMER or MetaCyc_GH0Q_3063_MONOMER or MetaCyc_GH0Q_3657_MONOMER or MetaCyc_GH0Q_3786_MONOMER or MetaCyc_GH0Q_3855_MONOMER or MetaCyc_GH0Q_4201_MONOMER or MetaCyc_GH0Q_4346_MONOMER or MetaCyc_GH0Q_4484_MONOMER or MetaCyc_GH0Q_4577_MONOMER or MetaCyc_GH0Q_4649_MONOMER or MetaCyc_GH0Q_4693_MONOMER or MetaCyc_GH0Q_5225_MONOMER or MetaCyc_GH0Q_5291_MONOMER or MetaCyc_GH0Q_5925_MONOMER or MetaCyc_GH0Q_5938_MONOMER or MetaCyc_GH0Q_6130_MONOMER or MetaCyc_GH0Q_6365_MONOMER or MetaCyc_GH0Q_6614_MONOMER or MetaCyc_GH0Q_7210_MONOMER
   KEGG R03026

2. (S)-3-Hydroxybutanoyl-CoA:NAD+ oxidoreductase, EC 1.1.1.157, 1.1.1.211, 1.1.1.35
   H(+) + NADH(2-) + acetoacetyl-CoA(4-) ⇌ (S)-3-hydroxybutanoyl-CoA(4-) + NAD(+)  (intracellular)
   Genes: ROP_25300 or ROP_26130 or ROP_41320 or ROP_18400 or ROP_19220 or ROP_25840 or ROP_51600 or ROP_pROB02_01510 or ROP_pROB02_01520
   KEGG R01975

3. (S)-3-Hydroxybutanoyl-CoA 3-epimerase, EC 5.1.2.3
   (R)-3-hydroxybutanoyl-CoA(4-) ⇌ (S)-3-hydroxybutanoyl-CoA(4-)  (intracellular)
   Genes: ROP_25300 or ROP_41320
   KEGG R03276

4. (S)-hydroxyhexanoyl-CoA:NAD+ oxidoreductase, EC 1.1.1.211, 1.1.1.35
   H(+) + NADH(2-) + 3-oxohexanoyl-CoA ⇌ (S)-3-hydroxyhexanoyl-CoA + NAD(+)  (intracellular)
   Genes: ROP_25300 or ROP_26130 or ROP_41320
   KEGG R04748

5. (S)-Hydroxyhexanoyl-CoA hydro-lyase, EC 4.2.1.-, 4.2.1.17, 4.2.1.74
   H2O + trans-hex-2-enoyl-CoA ⇌ (S)-3-hydroxyhexanoyl-CoA  (intracellular)
   Genes: ROP_12410 or ROP_16110 or ROP_17900 or ROP_19990 or ROP_25300 or ROP_28890 or ROP_41320 or ROP_41680 or ROP_43080 or ROP_44960 or ROP_44970 or ROP_45390 or ROP_47500 or ROP_47870 or ROP_50970 or ROP_65060 or ROP_71540 or ROP_72080
   KEGG R04749

6. (S)-hydroxyoctanoyl-CoA:NAD+ oxidoreductase, EC 1.1.1.211, 1.1.1.35
   H(+) + NADH(2-) + 3-oxooctanoyl-CoA ⇌ (S)-3-hydroxyoctanoyl-CoA + NAD(+)  (intracellular)
   Genes: ROP_25300 or ROP_26130 or ROP_41320
   KEGG R04745

7. (S)-Hydroxyoctanoyl-CoA hydro-lyase, EC 4.2.1.17, 4.2.1.74
   H2O + trans-oct-2-enoyl-CoA ⇌ (S)-3-hydroxyoctanoyl-CoA  (intracellular)
   Genes: ROP_12410 or ROP_16110 or ROP_17900 or ROP_19990 or ROP_25300 or ROP_28890 or ROP_41320 or ROP_41680 or ROP_43080 or ROP_44960 or ROP_44970 or ROP_45390 or ROP_47500 or ROP_47870 or ROP_50970 or ROP_65060 or ROP_71540 or ROP_72080
   KEGG R04746

8. (S)-hydroxydecanoyl-CoA:NAD+ oxidoreductase, EC 1.1.1.211, 1.1.1.35
   H(+) + NADH(2-) + 3-oxodecanoyl-CoA ⇌ (S)-3-hydroxydecanoyl-CoA + NAD(+)  (intracellular)
   Genes: ROP_25300 or ROP_26130 or ROP_41320
   KEGG R04743

9. (S)-Hydroxydecanoyl-CoA hydro-lyase, EC 4.2.1.17, 4.2.1.74
   H2O + trans-dec-2-enoyl-CoA ⇌ (S)-3-hydroxydecanoyl-CoA  (intracellular)
   Genes: ROP_12410 or ROP_16110 or ROP_17900 or ROP_19990 or ROP_25300 or ROP_28890 or ROP_41320 or ROP_41680 or ROP_43080 or ROP_44960 or ROP_44970 or ROP_45390 or ROP_47500 or ROP_47870 or ROP_50970 or ROP_65060 or ROP_71540 or ROP_72080 or MetaCyc_GH0Q_8051_MONOMER or MetaCyc_GH0Q_8071_MONOMER or MetaCyc_GH0Q_206_MONOMER or MetaCyc_GH0Q_1231_MONOMER or MetaCyc_GH0Q_1826_MONOMER or MetaCyc_GH0Q_2387_MONOMER or MetaCyc_GH0Q_2485_MONOMER or MetaCyc_GH0Q_2613_MONOMER or MetaCyc_GH0Q_2645_MONOMER or MetaCyc_GH0Q_2717_MONOMER or MetaCyc_GH0Q_3063_MONOMER or MetaCyc_GH0Q_3657_MONOMER or MetaCyc_GH0Q_3786_MONOMER or MetaCyc_GH0Q_3855_MONOMER or MetaCyc_GH0Q_4201_MONOMER or MetaCyc_GH0Q_4346_MONOMER or MetaCyc_GH0Q_4484_MONOMER or MetaCyc_GH0Q_4577_MONOMER or MetaCyc_GH0Q_4649_MONOMER or MetaCyc_GH0Q_4693_MONOMER or MetaCyc_GH0Q_5225_MONOMER or MetaCyc_GH0Q_5291_MONOMER or MetaCyc_GH0Q_5925_MONOMER or MetaCyc_GH0Q_5938_MONOMER or MetaCyc_GH0Q_6130_MONOMER or MetaCyc_GH0Q_6365_MONOMER or MetaCyc_GH0Q_6614_MONOMER or MetaCyc_GH0Q_7210_MONOMER
   KEGG R04744

10. (S)-3-hydroxydodecanoyl-CoA:NAD+ oxidoreductase, EC 1.1.1.211, 1.1.1.35
   H(+) + NADH(2-) + 3-oxolauroyl-CoA ⇌ (S)-3-hydroxylauroyl-CoA + NAD(+)  (intracellular)
   Genes: ROP_25300 or ROP_26130 or ROP_41320
   KEGG R04741

11. (S)-3-Hydroxydodecanoyl-CoA hydro-lyase, EC 4.2.1.17, 4.2.1.74
   H2O + trans-dodec-2-enoyl-CoA(4-) ⇌ (S)-3-hydroxylauroyl-CoA  (intracellular)
   Genes: ROP_12410 or ROP_16110 or ROP_17900 or ROP_19990 or ROP_25300 or ROP_28890 or ROP_41320 or ROP_41680 or ROP_43080 or ROP_44960 or ROP_44970 or ROP_45390 or ROP_47500 or ROP_47870 or ROP_50970 or ROP_65060 or ROP_71540 or ROP_72080
   KEGG R04170

12. primary_alcohol:NAD+ oxidoreductase, EC 1.1.1.1, 1.1.1.71
   H(+) + NADH(2-) + aldehyde ⇌ NAD(+) + a primary alcohol  (intracellular)
   Genes: ROP_01120 or ROP_09280 or ROP_18670 or ROP_21220 or ROP_22230 or ROP_25560 or ROP_30230 or ROP_33600 or ROP_46300 or ROP_48490 or ROP_67230 or ROP_71160 or ROP_pROB01_04070 or ROP_pROB02_01230 or MetaCyc_GH0Q_8024_MONOMER or MetaCyc_GH0Q_111_MONOMER or MetaCyc_GH0Q_502_MONOMER or MetaCyc_GH0Q_935_MONOMER or MetaCyc_GH0Q_2148_MONOMER or MetaCyc_GH0Q_2249_MONOMER or MetaCyc_GH0Q_2427_MONOMER or MetaCyc_GH0Q_2582_MONOMER or MetaCyc_GH0Q_2834_MONOMER or MetaCyc_GH0Q_2859_MONOMER or MetaCyc_GH0Q_3049_MONOMER or MetaCyc_GH0Q_5046_MONOMER or MetaCyc_GH0Q_6773_MONOMER or MetaCyc_GH0Q_8154_MONOMER or MetaCyc_GH0Q_1891_MONOMER or MetaCyc_GH0Q_3386_MONOMER or MetaCyc_GH0Q_4888_MONOMER or MetaCyc_GH0Q_6113_MONOMER or MetaCyc_GH0Q_7172_MONOMER or MetaCyc_GH0Q_7715_MONOMER
   KEGG R00623, R07326

13. Alkane,reduced-rubredoxin:oxygen 1-oxidoreductase, EC 1.14.15.3
   A + dioxygen + a reduced rubredoxin ⇌ H2O + an oxidized rubredoxin + a primary alcohol  (intracellular)
   Genes: ROP_22570 or ROP_pROB01_04350
   KEGG R02281

14. Fatty acid,reduced rubredoxin:oxygen oxidoreductase (omega-hydroxylating), EC 1.14.15.3
   H2O + an oxidized rubredoxin + omega-hydroxy fatty acid ⇌ dioxygen + a reduced rubredoxin + fatty acid anion  (intracellular)
   Genes: ROP_22570 or ROP_pROB01_04350
   KEGG R01347

15. rubredoxin:NAD+ oxidoreductase, EC 1.18.1.1, 1.18.1.3, 1.18.1.4
   H(+) + 2 a reduced rubredoxin + NAD(+) ⇌ NADH(2-) + 2 an oxidized rubredoxin  (intracellular)
   Genes: ROP_42790 or ROP_45680 or ROP_53800 or ROP_70800 or ROP_pROB02_01610 or MetaCyc_GH0Q_7746_MONOMER or MetaCyc_GH0Q_2286_MONOMER
   KEGG R02000

16. (S)-3-Hydroxytetradecanoyl-CoA:NAD+ oxidoreductase, EC 1.1.1.211, 1.1.1.35
   H(+) + NADH(2-) + 3-oxotetradecanoyl-CoA ⇌ (S)-3-hydroxytetradecanoyl-CoA + NAD(+)  (intracellular)
   Genes: ROP_25300 or ROP_26130 or ROP_41320
   KEGG R04739

17. (S)-3-Hydroxytetradecanoyl-CoA hydro-lyase, EC 4.2.1.17, 4.2.1.74
   H2O + trans-tetradec-2-enoyl-CoA ⇌ (S)-3-hydroxytetradecanoyl-CoA  (intracellular)
   Genes: ROP_12410 or ROP_16110 or ROP_17900 or ROP_19990 or ROP_25300 or ROP_28890 or ROP_41320 or ROP_41680 or ROP_43080 or ROP_44960 or ROP_44970 or ROP_45390 or ROP_47500 or ROP_47870 or ROP_50970 or ROP_65060 or ROP_71540 or ROP_72080
   KEGG R04740

18. Aldehyde:NAD+ oxidoreductase, EC 1.2.1.3, 1.2.1.5
   H2O + aldehyde + NAD(+) ⇌ 2 H(+) + NADH(2-) + fatty acid anion  (intracellular)
   Genes: ROP_25250 or ROP_26940 or ROP_27600 or ROP_28700 or ROP_30750 or ROP_42800 or ROP_47610 or ROP_61390 or ROP_63370 or ROP_71390 or MetaCyc_GH0Q_8023_MONOMER or MetaCyc_GH0Q_8040_MONOMER or MetaCyc_GH0Q_7440_MONOMER or MetaCyc_GH0Q_7613_MONOMER or MetaCyc_GH0Q_112_MONOMER or MetaCyc_GH0Q_122_MONOMER or MetaCyc_GH0Q_499_MONOMER or MetaCyc_GH0Q_507_MONOMER or MetaCyc_GH0Q_536_MONOMER or MetaCyc_GH0Q_1485_MONOMER or MetaCyc_GH0Q_1692_MONOMER or MetaCyc_GH0Q_1800_MONOMER or MetaCyc_GH0Q_1808_MONOMER or MetaCyc_GH0Q_2357_MONOMER or MetaCyc_GH0Q_2370_MONOMER or MetaCyc_GH0Q_2444_MONOMER or MetaCyc_GH0Q_2551_MONOMER or MetaCyc_GH0Q_2613_MONOMER or MetaCyc_GH0Q_2720_MONOMER or MetaCyc_GH0Q_2786_MONOMER or MetaCyc_GH0Q_2830_MONOMER or MetaCyc_GH0Q_2882_MONOMER or MetaCyc_GH0Q_2896_MONOMER or MetaCyc_GH0Q_3045_MONOMER or MetaCyc_GH0Q_3194_MONOMER or MetaCyc_GH0Q_3227_MONOMER or MetaCyc_GH0Q_3872_MONOMER or MetaCyc_GH0Q_4318_MONOMER or MetaCyc_GH0Q_4540_MONOMER or MetaCyc_GH0Q_4567_MONOMER or MetaCyc_GH0Q_4604_MONOMER or MetaCyc_GH0Q_4720_MONOMER or MetaCyc_GH0Q_4799_MONOMER or MetaCyc_GH0Q_5275_MONOMER or MetaCyc_GH0Q_5623_MONOMER or MetaCyc_GH0Q_5707_MONOMER or MetaCyc_GH0Q_5824_MONOMER or MetaCyc_GH0Q_6214_MONOMER or MetaCyc_GH0Q_6755_MONOMER or MetaCyc_GH0Q_7171_MONOMER or MetaCyc_GH0Q_7195_MONOMER or MetaCyc_GH0Q_2250_MONOMER or MetaCyc_GH0Q_2362_MONOMER or MetaCyc_GH0Q_2581_MONOMER or MetaCyc_GH0Q_2835_MONOMER or MetaCyc_GH0Q_3101_MONOMER or MetaCyc_GH0Q_3137_MONOMER or MetaCyc_GH0Q_6185_MONOMER or MetaCyc_GH0Q_7231_MONOMER or MetaCyc_GH0Q_7250_MONOMER or MetaCyc_GH0Q_7711_MONOMER
   KEGG R00538, R00631

19. Fatty acid,reduced-flavoprotein:oxygen oxidoreductase (omega-hydroxylating), EC 1.14.15.3
   H2O + an oxidized flavoprotein + omega-hydroxy fatty acid ⇌ a reduced flavoprotein + dioxygen + fatty acid anion  (intracellular)
   Genes: ROP_22570 or ROP_pROB01_04350
   KEGG R01348

20. Fatty acid,reduced-flaboprotein:oxygen oxidoreductase (RH-hydroxylating or -epoxidizing), EC 1.14.14.1
   2-hydroxy fatty acid + H2O + an oxidized flavoprotein ⇌ a reduced flavoprotein + dioxygen + fatty acid anion  (intracellular)
   Genes: ROP_47240
   KEGG R04121

21. (S)-3-Hydroxyhexadecanoyl-CoA:NAD+ oxidoreductase, EC 1.1.1.211, 1.1.1.35
   H(+) + NADH(2-) + 3-oxopalmitoyl-CoA(4-) ⇌ NAD(+) + (S)-3-hydroxypalmitoyl-CoA  (intracellular)
   Genes: ROP_25300 or ROP_26130 or ROP_41320
   KEGG R04737

22. (S)-3-Hydroxyhexadecanoyl-CoA hydro-lyase, EC 4.2.1.17, 4.2.1.74
   H2O + (E)-hexadec-2-enoyl-CoA ⇌ (S)-3-hydroxypalmitoyl-CoA  (intracellular)
   Genes: ROP_12410 or ROP_16110 or ROP_17900 or ROP_19990 or ROP_25300 or ROP_28890 or ROP_41320 or ROP_41680 or ROP_43080 or ROP_44960 or ROP_44970 or ROP_45390 or ROP_47500 or ROP_47870 or ROP_50970 or ROP_65060 or ROP_71540 or ROP_72080
   KEGG R04738

23. Butanoyl-CoA:oxygen 2-oxidoreductase, EC 1.3.3.6, 1.3.8.1, 1.3.8.7, 1.3.99.-, 1.3.99.2, 1.3.99.3
   H(+) + crotonoyl-CoA(4-) + FADH2 ⇌ H(+) + butanoyl-CoA + FAD  (intracellular)
   Genes: ROP_12100 or ROP_16150 or ROP_20090 or ROP_30710 or ROP_45810 or ROP_58190 or ROP_64540 or ROP_66650 or ROP_71350 or ROP_17180
   KEGG R01175

24. butanoyl-CoA:acetyl-CoA C-butanoyltransferase, EC 2.3.1.155, 2.3.1.16, 2.3.1.9
   CoA + 3-oxohexanoyl-CoA ⇌ acetyl-CoA(4-) + butanoyl-CoA  (intracellular)
   Genes: ROP_10560 or ROP_11670 or ROP_15540 or ROP_17880 or ROP_22440 or ROP_24610 or ROP_25310 or ROP_27190 or ROP_27210 or ROP_30620 or ROP_32540 or ROP_37620 or ROP_41310 or ROP_45440 or ROP_46530 or ROP_47770 or ROP_47820 or ROP_52500 or ROP_53020 or ROP_53920 or ROP_58770 or ROP_59020 or ROP_71760 or ROP_20070 or ROP_26220 or ROP_68380 or ROP_pROB02_01010
   KEGG R01177

25. Hexanoyl-CoA:acetyl-CoA C-acyltransferase, EC 2.3.1.155, 2.3.1.16, 2.3.1.9
   CoA + 3-oxooctanoyl-CoA ⇌ acetyl-CoA(4-) + hexanoyl-CoA  (intracellular)
   Genes: ROP_20070 or ROP_26220 or ROP_68380 or ROP_pROB02_01010
   KEGG R04747

26. Octanoyl-CoA:acetyl-CoA C-acyltransferase, EC 2.3.1.155, 2.3.1.16, 2.3.1.9
   CoA + 3-oxodecanoyl-CoA ⇌ acetyl-CoA(4-) + octanoyl-CoA(4-)  (intracellular)
   Genes: ROP_20070 or ROP_26220 or ROP_68380 or ROP_pROB02_01010
   KEGG R03778

27. Decanoyl-CoA:acetyl-CoA C-acyltransferase, EC 2.3.1.155, 2.3.1.16, 2.3.1.9
   CoA + 3-oxolauroyl-CoA ⇌ acetyl-CoA(4-) + decanoyl-CoA  (intracellular)
   Genes: ROP_20070 or ROP_26220 or ROP_68380 or ROP_pROB02_01010
   KEGG R04742

28. Lauroyl-CoA:acetyl-CoA C-acyltransferase, EC 2.3.1.155, 2.3.1.16, 2.3.1.9
   CoA + 3-oxotetradecanoyl-CoA ⇌ acetyl-CoA(4-) + lauroyl-CoA(4-)  (intracellular)
   Genes: ROP_20070 or ROP_26220 or ROP_68380 or ROP_pROB02_01010
   KEGG R03858

29. myristoyl-CoA:acetylCoA C-myristoyltransferase, EC 2.3.1.155, 2.3.1.16, 2.3.1.9
   CoA + 3-oxopalmitoyl-CoA(4-) ⇌ acetyl-CoA(4-) + myristoyl-CoA(4-)  (intracellular)
   Genes: ROP_20070 or ROP_26220 or ROP_68380 or ROP_pROB02_01010
   KEGG R03991

30. Acetyl-CoA:acetyl-CoA C-acetyltransferase, EC 2.3.1.16, 2.3.1.9
   CoA + acetoacetyl-CoA(4-) ⇌ 2 acetyl-CoA(4-)  (intracellular)
   Genes: ROP_10560 or ROP_11670 or ROP_15540 or ROP_17880 or ROP_22440 or ROP_24610 or ROP_25310 or ROP_27190 or ROP_27210 or ROP_30620 or ROP_32540 or ROP_37620 or ROP_41310 or ROP_45440 or ROP_46530 or ROP_47770 or ROP_47820 or ROP_52500 or ROP_53020 or ROP_53920 or ROP_58770 or ROP_59020 or ROP_71760
   KEGG R00238

31. Tetradecanoyl-CoA:(acceptor) 2,3-oxidoreductase, EC 1.3.3.6, 1.3.8.7, 1.3.8.8, 1.3.8.9, 1.3.99.-, 1.3.99.13, 1.3.99.3
   H(+) + myristoyl-CoA(4-) + FAD ⇌ H(+) + FADH2 + trans-tetradec-2-enoyl-CoA  (intracellular)
   Genes: ROP_12100 or ROP_16150 or ROP_20090 or ROP_30710 or ROP_45810 or ROP_58190 or ROP_64540 or ROP_66650 or ROP_71350 or ROP_17180
   KEGG R03990

32. Lauroyl-CoA:(acceptor) 2,3-oxidoreductase, EC 1.3.3.6, 1.3.8.7, 1.3.8.8, 1.3.99.-, 1.3.99.13, 1.3.99.3
   H(+) + lauroyl-CoA(4-) + FAD ⇌ H(+) + FADH2 + trans-dodec-2-enoyl-CoA(4-)  (intracellular)
   Genes: ROP_12100 or ROP_16150 or ROP_20090 or ROP_30710 or ROP_45810 or ROP_58190 or ROP_64540 or ROP_66650 or ROP_71350 or ROP_17180
   KEGG R03857

33. Decanoyl-CoA:(acceptor) 2,3-oxidoreductase, EC 1.3.3.6, 1.3.8.7, 1.3.8.8, 1.3.99.-, 1.3.99.13, 1.3.99.3
   H(+) + FADH2 + trans-dec-2-enoyl-CoA ⇌ H(+) + decanoyl-CoA + FAD  (intracellular)
   Genes: ROP_12100 or ROP_16150 or ROP_20090 or ROP_30710 or ROP_45810 or ROP_58190 or ROP_64540 or ROP_66650 or ROP_71350 or ROP_17180
   KEGG R04754

34. Octanoyl-CoA:oxygen 2-oxidoreductase, EC 1.3.3.6, 1.3.8.7, 1.3.8.8, 1.3.99.-, 1.3.99.13, 1.3.99.3
   H(+) + octanoyl-CoA(4-) + FAD ⇌ H(+) + FADH2 + trans-oct-2-enoyl-CoA  (intracellular)
   Genes: ROP_12100 or ROP_16150 or ROP_20090 or ROP_30710 or ROP_45810 or ROP_58190 or ROP_64540 or ROP_66650 or ROP_71350 or ROP_17180
   KEGG R03777

35. Hexanoyl-CoA:(acceptor) 2,3-oxidoreductase, EC 1.3.3.6, 1.3.8.1, 1.3.8.7, 1.3.8.8, 1.3.99.-, 1.3.99.13, 1.3.99.2, 1.3.99.3
   H(+) + FADH2 + trans-hex-2-enoyl-CoA ⇌ H(+) + hexanoyl-CoA + FAD  (intracellular)
   Genes: ROP_12100 or ROP_16150 or ROP_20090 or ROP_30710 or ROP_45810 or ROP_58190 or ROP_64540 or ROP_66650 or ROP_71350 or ROP_17180
   KEGG R04751

36. cis,cis-3,6-Dodecadienoyl-CoA delta3-cis-delta2-trans-isomerase, EC 5.3.3.8
   trans,cis-Lauro-2,6-dienoyl-CoA ⇌ cis,cis-3,6-Dodecadienoyl-CoA  (intracellular)
   Genes: ROP_25300 or ROP_41320
   KEGG R04756

37. Glutaryl-CoA:(acceptor) 2,3-oxidoreductase (decarboxylating), EC 1.3.8.6, 1.3.99.7
   H(+) + CO(2) + crotonoyl-CoA(4-) + FADH2 ⇌ 2 H(+) + glutaryl-CoA(5-) + FAD  (intracellular)
   Genes: ROP_20160 or ROP_23800
   KEGG R02487

38. Palmitoyl-CoA:oxygen 2-oxidoreductase, EC 1.3.3.6, 1.3.8.7, 1.3.8.8, 1.3.8.9, 1.3.99.-, 1.3.99.13, 1.3.99.3
   H(+) + palmitoyl-CoA + FAD ⇌ H(+) + FADH2 + (E)-hexadec-2-enoyl-CoA  (intracellular)
   Genes: ROP_12100 or ROP_16150 or ROP_20090 or ROP_30710 or ROP_45810 or ROP_58190 or ROP_64540 or ROP_66650 or ROP_71350 or ROP_17180
   KEGG R01279

39. Palmitate:CoA ligase (AMP-forming), EC 6.2.1.12, 6.2.1.3
   diphosphate(3-) + AMP + palmitoyl-CoA ⇌ palmitate + CoA + ATP  (intracellular)
   Genes: ROP_08490 or ROP_15790 or ROP_23640 or ROP_35670 or ROP_36340 or ROP_60930 or MetaCyc_GH0Q_7996_MONOMER or MetaCyc_GH0Q_8025_MONOMER or MetaCyc_GH0Q_8038_MONOMER or MetaCyc_GH0Q_8070_MONOMER or MetaCyc_GH0Q_7709_MONOMER or MetaCyc_GH0Q_649_MONOMER or MetaCyc_GH0Q_683_MONOMER or MetaCyc_GH0Q_1232_MONOMER or MetaCyc_GH0Q_1309_MONOMER or MetaCyc_GH0Q_1794_MONOMER or MetaCyc_GH0Q_1817_MONOMER or MetaCyc_GH0Q_2022_MONOMER or MetaCyc_GH0Q_2043_MONOMER or MetaCyc_GH0Q_2271_MONOMER or MetaCyc_GH0Q_2388_MONOMER or MetaCyc_GH0Q_2390_MONOMER or MetaCyc_GH0Q_2407_MONOMER or MetaCyc_GH0Q_2424_MONOMER or MetaCyc_GH0Q_2475_MONOMER or MetaCyc_GH0Q_2514_MONOMER or MetaCyc_GH0Q_2516_MONOMER or MetaCyc_GH0Q_2520_MONOMER or MetaCyc_GH0Q_2538_MONOMER or MetaCyc_GH0Q_3000_MONOMER or MetaCyc_GH0Q_3058_MONOMER or MetaCyc_GH0Q_3151_MONOMER or MetaCyc_GH0Q_3438_MONOMER or MetaCyc_GH0Q_3777_MONOMER or MetaCyc_GH0Q_3844_MONOMER or MetaCyc_GH0Q_3860_MONOMER or MetaCyc_GH0Q_3864_MONOMER or MetaCyc_GH0Q_3970_MONOMER or MetaCyc_GH0Q_4578_MONOMER or MetaCyc_GH0Q_4612_MONOMER or MetaCyc_GH0Q_4632_MONOMER or MetaCyc_GH0Q_4633_MONOMER or MetaCyc_GH0Q_4634_MONOMER or MetaCyc_GH0Q_4719_MONOMER or MetaCyc_GH0Q_5626_MONOMER or MetaCyc_GH0Q_5806_MONOMER or MetaCyc_GH0Q_5826_MONOMER or MetaCyc_GH0Q_5928_MONOMER or MetaCyc_GH0Q_6062_MONOMER or MetaCyc_GH0Q_6073_MONOMER or MetaCyc_GH0Q_6131_MONOMER or MetaCyc_GH0Q_6151_MONOMER or MetaCyc_GH0Q_6218_MONOMER or MetaCyc_GH0Q_6500_MONOMER or MetaCyc_GH0Q_7067_MONOMER or MetaCyc_GH0Q_7068_MONOMER or MetaCyc_GH0Q_7196_MONOMER or MetaCyc_GH0Q_7229_MONOMER or MetaCyc_GH0Q_7268_MONOMER
   KEGG R01280

Genes: ROP_25300, ROP_26130, ROP_41320, ROP_18400, ROP_19220, ROP_25840, ROP_51600, ROP_pROB02_01510, ROP_pROB02_01520, ROP_12410, ROP_16110, ROP_17900, ROP_19990, ROP_28890, ROP_41680, ROP_43080, ROP_44960, ROP_44970, ROP_45390, ROP_47500, ROP_47870, ROP_50970, ROP_65060, ROP_71540, ROP_72080, MetaCyc_GH0Q_8051_MONOMER, MetaCyc_GH0Q_8071_MONOMER, MetaCyc_GH0Q_206_MONOMER, MetaCyc_GH0Q_1231_MONOMER, MetaCyc_GH0Q_1826_MONOMER, MetaCyc_GH0Q_2387_MONOMER, MetaCyc_GH0Q_2485_MONOMER, MetaCyc_GH0Q_2613_MONOMER, MetaCyc_GH0Q_2645_MONOMER, MetaCyc_GH0Q_2717_MONOMER, MetaCyc_GH0Q_3063_MONOMER, MetaCyc_GH0Q_3657_MONOMER, MetaCyc_GH0Q_3786_MONOMER, MetaCyc_GH0Q_3855_MONOMER, MetaCyc_GH0Q_4201_MONOMER, MetaCyc_GH0Q_4346_MONOMER, MetaCyc_GH0Q_4484_MONOMER, MetaCyc_GH0Q_4577_MONOMER, MetaCyc_GH0Q_4649_MONOMER, MetaCyc_GH0Q_4693_MONOMER, MetaCyc_GH0Q_5225_MONOMER, MetaCyc_GH0Q_5291_MONOMER, MetaCyc_GH0Q_5925_MONOMER, MetaCyc_GH0Q_5938_MONOMER, MetaCyc_GH0Q_6130_MONOMER, MetaCyc_GH0Q_6365_MONOMER, MetaCyc_GH0Q_6614_MONOMER, MetaCyc_GH0Q_7210_MONOMER, ROP_12100, ROP_16150, ROP_20090, ROP_30710, ROP_45810, ROP_58190, ROP_64540, ROP_66650, ROP_71350, ROP_17180, ROP_10560, ROP_11670, ROP_15540, ROP_17880, ROP_22440, ROP_24610, ROP_25310, ROP_27190, ROP_27210, ROP_30620, ROP_32540, ROP_37620, ROP_41310, ROP_45440, ROP_46530, ROP_47770, ROP_47820, ROP_52500, ROP_53020, ROP_53920, ROP_58770, ROP_59020, ROP_71760, ROP_20070, ROP_26220, ROP_68380, ROP_pROB02_01010, ROP_22570, ROP_pROB01_04350, ROP_01120, ROP_09280, ROP_18670, ROP_21220, ROP_22230, ROP_25560, ROP_30230, ROP_33600, ROP_46300, ROP_48490, ROP_67230, ROP_71160, ROP_pROB01_04070, ROP_pROB02_01230, MetaCyc_GH0Q_8024_MONOMER, MetaCyc_GH0Q_111_MONOMER, MetaCyc_GH0Q_502_MONOMER, MetaCyc_GH0Q_935_MONOMER, MetaCyc_GH0Q_2148_MONOMER, MetaCyc_GH0Q_2249_MONOMER, MetaCyc_GH0Q_2427_MONOMER, MetaCyc_GH0Q_2582_MONOMER, MetaCyc_GH0Q_2834_MONOMER, MetaCyc_GH0Q_2859_MONOMER, MetaCyc_GH0Q_3049_MONOMER, MetaCyc_GH0Q_5046_MONOMER, MetaCyc_GH0Q_6773_MONOMER, MetaCyc_GH0Q_8154_MONOMER, MetaCyc_GH0Q_1891_MONOMER, MetaCyc_GH0Q_3386_MONOMER, MetaCyc_GH0Q_4888_MONOMER, MetaCyc_GH0Q_6113_MONOMER, MetaCyc_GH0Q_7172_MONOMER, MetaCyc_GH0Q_7715_MONOMER, ROP_20160, ROP_23800, ROP_25250, ROP_26940, ROP_27600, ROP_28700, ROP_30750, ROP_42800, ROP_47610, ROP_61390, ROP_63370, ROP_71390, MetaCyc_GH0Q_8023_MONOMER, MetaCyc_GH0Q_8040_MONOMER, MetaCyc_GH0Q_7440_MONOMER, MetaCyc_GH0Q_7613_MONOMER, MetaCyc_GH0Q_112_MONOMER, MetaCyc_GH0Q_122_MONOMER, MetaCyc_GH0Q_499_MONOMER, MetaCyc_GH0Q_507_MONOMER, MetaCyc_GH0Q_536_MONOMER, MetaCyc_GH0Q_1485_MONOMER, MetaCyc_GH0Q_1692_MONOMER, MetaCyc_GH0Q_1800_MONOMER, MetaCyc_GH0Q_1808_MONOMER, MetaCyc_GH0Q_2357_MONOMER, MetaCyc_GH0Q_2370_MONOMER, MetaCyc_GH0Q_2444_MONOMER, MetaCyc_GH0Q_2551_MONOMER, MetaCyc_GH0Q_2720_MONOMER, MetaCyc_GH0Q_2786_MONOMER, MetaCyc_GH0Q_2830_MONOMER, MetaCyc_GH0Q_2882_MONOMER, MetaCyc_GH0Q_2896_MONOMER, MetaCyc_GH0Q_3045_MONOMER, MetaCyc_GH0Q_3194_MONOMER, MetaCyc_GH0Q_3227_MONOMER, MetaCyc_GH0Q_3872_MONOMER, MetaCyc_GH0Q_4318_MONOMER, MetaCyc_GH0Q_4540_MONOMER, MetaCyc_GH0Q_4567_MONOMER, MetaCyc_GH0Q_4604_MONOMER, MetaCyc_GH0Q_4720_MONOMER, MetaCyc_GH0Q_4799_MONOMER, MetaCyc_GH0Q_5275_MONOMER, MetaCyc_GH0Q_5623_MONOMER, MetaCyc_GH0Q_5707_MONOMER, MetaCyc_GH0Q_5824_MONOMER, MetaCyc_GH0Q_6214_MONOMER, MetaCyc_GH0Q_6755_MONOMER, MetaCyc_GH0Q_7171_MONOMER, MetaCyc_GH0Q_7195_MONOMER, MetaCyc_GH0Q_2250_MONOMER, MetaCyc_GH0Q_2362_MONOMER, MetaCyc_GH0Q_2581_MONOMER, MetaCyc_GH0Q_2835_MONOMER, MetaCyc_GH0Q_3101_MONOMER, MetaCyc_GH0Q_3137_MONOMER, MetaCyc_GH0Q_6185_MONOMER, MetaCyc_GH0Q_7231_MONOMER, MetaCyc_GH0Q_7250_MONOMER, MetaCyc_GH0Q_7711_MONOMER, ROP_47240, ROP_08490, ROP_15790, ROP_23640, ROP_35670, ROP_36340, ROP_60930, MetaCyc_GH0Q_7996_MONOMER, MetaCyc_GH0Q_8025_MONOMER, MetaCyc_GH0Q_8038_MONOMER, MetaCyc_GH0Q_8070_MONOMER, MetaCyc_GH0Q_7709_MONOMER, MetaCyc_GH0Q_649_MONOMER, MetaCyc_GH0Q_683_MONOMER, MetaCyc_GH0Q_1232_MONOMER, MetaCyc_GH0Q_1309_MONOMER, MetaCyc_GH0Q_1794_MONOMER, MetaCyc_GH0Q_1817_MONOMER, MetaCyc_GH0Q_2022_MONOMER, MetaCyc_GH0Q_2043_MONOMER, MetaCyc_GH0Q_2271_MONOMER, MetaCyc_GH0Q_2388_MONOMER, MetaCyc_GH0Q_2390_MONOMER, MetaCyc_GH0Q_2407_MONOMER, MetaCyc_GH0Q_2424_MONOMER, MetaCyc_GH0Q_2475_MONOMER, MetaCyc_GH0Q_2514_MONOMER, MetaCyc_GH0Q_2516_MONOMER, MetaCyc_GH0Q_2520_MONOMER, MetaCyc_GH0Q_2538_MONOMER, MetaCyc_GH0Q_3000_MONOMER, MetaCyc_GH0Q_3058_MONOMER, MetaCyc_GH0Q_3151_MONOMER, MetaCyc_GH0Q_3438_MONOMER, MetaCyc_GH0Q_3777_MONOMER, MetaCyc_GH0Q_3844_MONOMER, MetaCyc_GH0Q_3860_MONOMER, MetaCyc_GH0Q_3864_MONOMER, MetaCyc_GH0Q_3970_MONOMER, MetaCyc_GH0Q_4578_MONOMER, MetaCyc_GH0Q_4612_MONOMER, MetaCyc_GH0Q_4632_MONOMER, MetaCyc_GH0Q_4633_MONOMER, MetaCyc_GH0Q_4634_MONOMER, MetaCyc_GH0Q_4719_MONOMER, MetaCyc_GH0Q_5626_MONOMER, MetaCyc_GH0Q_5806_MONOMER, MetaCyc_GH0Q_5826_MONOMER, MetaCyc_GH0Q_5928_MONOMER, MetaCyc_GH0Q_6062_MONOMER, MetaCyc_GH0Q_6073_MONOMER, MetaCyc_GH0Q_6131_MONOMER, MetaCyc_GH0Q_6151_MONOMER, MetaCyc_GH0Q_6218_MONOMER, MetaCyc_GH0Q_6500_MONOMER, MetaCyc_GH0Q_7067_MONOMER, MetaCyc_GH0Q_7068_MONOMER, MetaCyc_GH0Q_7196_MONOMER, MetaCyc_GH0Q_7229_MONOMER, MetaCyc_GH0Q_7268_MONOMER, ROP_42790, ROP_45680, ROP_53800, ROP_70800, ROP_pROB02_01610, MetaCyc_GH0Q_7746_MONOMER, MetaCyc_GH0Q_2286_MONOMER

Subsystem: Fatty acid degradation